One subsystem of 228230.4 (emmamglass/ProbioticsAndWomensHealth), a genome-scale metabolic model of Mycolicibacterium canariasense: 17 reactions and 37 genes.
The model file names no subsystems; reactions are grouped by the subsystem or pathway that their identifiers have in BiGG, VMH, KEGG or MetaCyc, so a group may be only a fragment of its pathway.
The model names genes by KEGG entries, such as mne:D174_09385. These are probably homologs, not this organism's own genes.

- 3-Methylhistamine + H2O + O2 => Methylimidazoleacetaldehyde + NH3 + H2O2 in the cytosol. N-Methylhistamine:Oxygen Oxidoreductase (Deaminating) (Copper-Containing) (EC 1.4.3.4), encoded by mne:D174_09385.
- Imidazole acetaldehyde + H2O + NAD <=> 4-Imidazoleacetate + NADH + 2 H+ in the cytosol. Imidazole acetaldehyde:NAD+ oxidoreductase (EC 1.2.1.3), encoded by myn:MyAD_01765 or mdx:BTO20_32230 or myv:G155_01350 or aab:A4R43_30060 or mrh:MycrhN_0463 or myn:MyAD_23385 or cnc:CNE_BB1p05400 or sld:T261_0279.
- 4-Imidazolone-5-propanoate + H2O => N-Formimino-L-glutamate in the cytosol. 4-imidazolone-5-propanoate amidohydrolase (EC 3.5.2.7), encoded by msa:Mycsm_01708 or maad:AZF01_00540.
- N-Formimino-L-glutamate + H2O <=> N-Formyl-L-glutamate + NH3 in the cytosol. N-Formimino-L-glutamate iminohydrolase (EC 3.5.3.13), encoded by mno:Mnod_1040 or mym:A176_005959.
- 4-Imidazolone-5-propanoate <=> H2O + Urocanate in the cytosol. 4,5-Dihydro-4-oxo-5-imidazolepropanoate hydro-lyase (EC 4.2.1.49), encoded by msa:Mycsm_01711 or rsa:RSal33209_1322.
- ATP + PRPP => Phosphoribosyl-ATP + PPi + H+ in the cytosol. Phosphoribosyladenosine Triphosphate:Pyrophosphate Phosphoribosyltransferase (EC 2.4.2.17), encoded by mgi:Mflv_3057.
- H2O + Phosphoribosyl-ATP => PPi + 2 H+ + Phosphoribosyl-AMP in the cytosol. Phosphoribosyl-Atp Pyrophosphatase (EC 3.6.1.31), encoded by mdx:BTO20_13920.
- Phosphoribosyl-AMP + H2O <=> phosphoribosylformiminoaicar-phosphate in the cytosol. 1-(5-phospho-D-ribosyl)-AMP 1,6-hydrolase (EC 3.5.4.19), encoded by mfj:MFLOJ_09910.
- phosphoribosylformiminoaicar-phosphate <=> phosphoribulosylformimino-AICAR-phosphate in the cytosol. 1-(5-Phosphoribosyl)-5-[(5-Phosphoribosylamino)Methylideneamino]Imidazole-4-Carboxamide Ketol-Isomerase (EC 5.3.1.16), encoded by dau:Daud_1623.
- L-Glutamine + phosphoribulosylformimino-AICAR-phosphate => D-erythro-imidazol-glycerol-phosphate + L-Glutamate + H+ + AICAR in the cytosol. GLUTAMIDOTRANS-RXN (EC 2.4.2.-, 4.1.3.-, 4.3.2.10), encoded by myv:G155_14660 or mdx:BTO20_17870.
- imidazole acetol-phosphate + L-Glutamate <=> 2-Oxoglutarate + L-histidinol-phosphate in the cytosol. 5-Amino-2-oxopentanoate:2-oxoglutarate aminotransferase (EC 2.6.1.9), encoded by stsi:A4E84_32760 or mphl:MPHLCCUG_03374 or myn:MyAD_13665 or mgo:AFA91_31440 or myn:MyAD_00220.
- L-histidinol-phosphate + H2O => Phosphate + L-Histidinol in the cytosol. HISTIDPHOS-RXN (EC 3.1.3.15), encoded by mvq:MYVA_3907 or pary:A4V02_02875 or msm:MSMEG_2083.
- L-Histidinol + NAD <=> NADH + H+ + L-Histidinal in the cytosol. Histidinol dehydrogenase (EC 1.1.1.23), encoded by myv:G155_14645 or bcv:Bcav_2396.
- L-Histidinal + H2O + NAD <=> NADH + 2 H+ + L-Histidine in the cytosol. Histidinal dehydrogenase (EC 1.1.1.23), encoded by myv:G155_14645 or bcv:Bcav_2396.
- L-Histidine => Urocanate + NH3 in the cytosol. L-Histidine Ammonia-Lyase (Urocanate-Forming) (EC 4.3.1.3), encoded by msa:Mycsm_01707 or mgo:AFA91_10670.
- 3 S-Adenosyl-L-methionine + L-Histidine <=> Hercynine + 3 S-Adenosyl-homocysteine + 3 H+ in the cytosol. S-adenosyl-L-methionine:L-histidine Nalpha-methyltransferase (EC 2.1.1.44), encoded by scl:sce7073 or alo:CRK56189 or msa:Mycsm_06027.
- D-erythro-imidazol-glycerol-phosphate => H2O + imidazole acetol-phosphate in the cytosol. D-erythro-1-(Imidazol-4-yl)glycerol 3-phosphate hydro-lyase (EC 4.2.1.19), encoded by myn:MyAD_13670.

Subsystem: Histidine metabolism